Pathway: Folate biosynthesis - Streptomyces glycanivorans
KEGG pathway sgly00790
Organism: Streptomyces glycanivorans (Prokaryotes > Bacteria > Actinomycetota > Streptomyces)
Projected from a reference pathway through KEGG orthologs, so not all of it need apply to this organism.
Only part of this genome's gene assignments is listed here.
Class: Metabolism > Metabolism of cofactors and vitamins

## Reactions
- GTP => Formamidopyrimidine nucleoside triphosphate. GTP + H2O <=> Formamidopyrimidine nucleoside triphosphate (R00428, EC 3.5.4.16). Catalysed by GTP cyclohydrolase IA: folE (P8A20_19740).
- Formamidopyrimidine nucleoside triphosphate => 2,5-Diaminopyrimidine nucleoside triphosphate. Formamidopyrimidine nucleoside triphosphate + H2O <=> 2,5-Diaminopyrimidine nucleoside triphosphate + Formate (R05046, EC 3.5.4.16). Catalysed by GTP cyclohydrolase IA: folE.
- 2,5-Diaminopyrimidine nucleoside triphosphate <=> 2,5-Diamino-6-(5'-triphosphoryl-3',4'-trihydroxy-2'-oxopentyl)-amino-4-oxopyrimidine (R05048, EC 3.5.4.16). Catalysed by GTP cyclohydrolase IA: folE.
- 2,5-Diamino-6-(5'-triphosphoryl-3',4'-trihydroxy-2'-oxopentyl)-amino-4-oxopyrimidine => 7,8-Dihydroneopterin 3'-triphosphate. 7,8-Dihydroneopterin 3'-triphosphate + H2O <=> 2,5-Diamino-6-(5'-triphosphoryl-3',4'-trihydroxy-2'-oxopentyl)-amino-4-oxopyrimidine (R04639, EC 3.5.4.16). Catalysed by GTP cyclohydrolase IA: folE.
- 7,8-Dihydroneopterin => 6-(Hydroxymethyl)-7,8-dihydropterin. 7,8-Dihydroneopterin <=> Glycolaldehyde + 6-(Hydroxymethyl)-7,8-dihydropterin (R03504, EC 4.1.2.25). Catalysed by 7,8-dihydroneopterin aldolase/epimerase/oxygenase: folB (P8A20_19760).
- 6-(Hydroxymethyl)-7,8-dihydropterin => 6-Hydroxymethyl-7,8-dihydropterin diphosphate. ATP + 6-(Hydroxymethyl)-7,8-dihydropterin <=> AMP + 6-Hydroxymethyl-7,8-dihydropterin diphosphate (R03503, EC 2.7.6.3). Catalysed by 2-amino-4-hydroxy-6-hydroxymethyldihydropteridine diphosphokinase: folK (P8A20_19755).
- 6-(Hydroxymethyl)-7,8-dihydropterin => Dihydropteroate. 6-(Hydroxymethyl)-7,8-dihydropterin + 4-Aminobenzoate <=> Dihydropteroate + H2O (R03066, EC 2.5.1.15). Catalysed by dihydropteroate synthase: folP (P8A20_19770).
- 6-Hydroxymethyl-7,8-dihydropterin diphosphate => Dihydropteroate. 6-Hydroxymethyl-7,8-dihydropterin diphosphate + 4-Aminobenzoate <=> Diphosphate + Dihydropteroate (R03067, EC 2.5.1.15). Catalysed by dihydropteroate synthase: folP.
- GTP => (8S)-3',8-Cyclo-7,8-dihydroguanosine 5'-triphosphate. GTP + S-Adenosyl-L-methionine + Reduced acceptor <=> (8S)-3',8-Cyclo-7,8-dihydroguanosine 5'-triphosphate + 5'-Deoxyadenosine + L-Methionine + Acceptor (R09394, EC 4.1.99.22). Catalysed by GTP 3',8-cyclase: moaA (P8A20_28715).
- (8S)-3',8-Cyclo-7,8-dihydroguanosine 5'-triphosphate => Precursor Z. (8S)-3',8-Cyclo-7,8-dihydroguanosine 5'-triphosphate + H2O <=> Precursor Z + Diphosphate (R11372, EC 4.6.1.17). Catalysed by cyclic pyranopterin monophosphate synthase: moaC (P8A20_20870).
- 7,8-Dihydroneopterin => 7,8-Dihydroxanthopterin. 7,8-Dihydroneopterin + Oxygen <=> 7,8-Dihydroxanthopterin + Formate + Glycolaldehyde (R11037, EC 1.13.11.81). Catalysed by 7,8-dihydroneopterin aldolase/epimerase/oxygenase: folB.
- 7,8-Dihydroneopterin <=> 7,8-Dihydromonapterin (R11073, EC 5.1.99.8). Catalysed by 7,8-dihydroneopterin aldolase/epimerase/oxygenase: folB.
- 4a-Hydroxytetrahydrobiopterin => Dihydrobiopterin. 4a-Hydroxytetrahydrobiopterin <=> Dihydrobiopterin + H2O (R04734, EC 4.2.1.96). Catalysed by 4a-hydroxytetrahydrobiopterin dehydratase: P8A20_04585.
- Chorismate => 4-Amino-4-deoxychorismate. Chorismate + L-Glutamine <=> 4-Amino-4-deoxychorismate + L-Glutamate (R01716, EC 2.6.1.85). Catalysed by para-aminobenzoate synthetase component II: P8A20_18255.
